A KEGG organism pathway
Organism: Candidatus Ornithobacterium hominis (Prokaryotes > Bacteria > Bacteroidota > Ornithobacterium)
The steps and any description are KEGG's general ones. This genome's genes are matched to them by orthology.
Only part of this genome's gene assignments is listed here.

## Interactions and regulation (reference wiring, genes placed by orthology)
* bla inhibits beta-Lactam antibiotics.
* beta-Lactam antibiotics inhibits MSHRCOH1_06350 [mrdA] and mdtC.

## Genes
* MSHRCOH1_06350: Penicillin-binding protein A [K05515; EC 3.4.16.4]
* bla (MSHRCOH1_03625): beta-lactamase class A [K17836; EC 3.5.2.6]
* mdtC (MSHRCOH1_05255): multidrug efflux pump [K18138]

The pathway described above: beta-Lactam resistance - Candidatus Ornithobacterium hominis
KEGG pathway ohm01501
Class: Human Diseases > Drug resistance: antimicrobial

The beta-lactam antibiotics are the most widely used group of antibiotics, which exert their effect by interfering with the structural crosslinking of peptidoglycans in bacterial cell walls. Over the past decades, a rapid increase in the number of beta-lactam-resistant clinical isolates is observed. Bacterial resistance to beta-lactam antibiotics can be achieved by any of the following strategies: producing inactivating enzymes called beta-lactamases, altering the beta-lactam targets of penicillin-binding proteins (PBPs), reducing transport of beta-lactams into the periplasmic space via changes in porins, and using the mechanisms for exclusion of beta-lactams by way of efflux pumps. Resistance may result from intrinsic properties of organisms, through gene mutations, and through plasmid- and transposon-specified genes.
